Alanine, aspartate and glutamate metabolism - Mycoplasma aquilae
KEGG pathway maql00250
Organism: Mycoplasma aquilae (Prokaryotes > Bacteria > Mycoplasmatota > Mycoplasma)
Genes are placed on KEGG's reference pathway by orthology. The organism may not use every step.
Only part of this genome's gene assignments is listed here.
Class: Metabolism > Amino acid metabolism

Reactions
* L-Glutamine => Ammonia + L-Glutamate. L-Glutamine + H2O <=> L-Glutamate + Ammonia (R00256, EC 3.5.1.2). Catalysed by glutaminase: glsA (ACM0IS_03500).
* L-Aspartate => L-Asparagine. ATP + L-Aspartate + Ammonia <=> AMP + Diphosphate + L-Asparagine (R00483, EC 6.3.1.1). Catalysed by aspartate--ammonia ligase: asnA (ACM0IS_02915).
